A KEGG organism pathway
Organism: Mesorhizobium onobrychidis (Prokaryotes > Bacteria > Alphaproteobacteria > Mesorhizobium)
Derived from the reference map by orthology, which does not show that the pathway is active here.

[Reactions]
  Chloroacetic acid => Glycolate. Chloroacetic acid + H2O <=> Glycolate + Hydrochloric acid (R05287, EC 3.8.1.2). Catalysed by 2-haloacid dehalogenase: IHQ72_21115, IHQ72_21230, IHQ72_25740, IHQ72_26595.
  4-Chlorocatechol => 5-Chloro-2-hydroxymuconic semialdehyde. 4-Chlorocatechol + Oxygen <=> 5-Chloro-2-hydroxymuconic semialdehyde (R05406, EC 1.13.11.2). Catalysed by catechol 2,3-dioxygenase: IHQ72_23385.

Name of this pathway: Chlorocyclohexane and chlorobenzene degradation - Mesorhizobium onobrychidis
KEGG pathway moh00361
Class: Metabolism > Xenobiotics biodegradation and metabolism
